One subsystem of EMBL GEMs Leucobacter chromiiresistens JG 31, a genome-scale metabolic model of Leucobacter chromiiresistens JG 31: 11 reactions and 14 genes.
The model file names no subsystems; reactions are grouped by the subsystem or pathway that their identifiers have in BiGG, VMH, KEGG or MetaCyc, so a group may be only a fragment of its pathway.

reaction | equation | compartment | EC | gene rule | PMID
D-serine dehydrogenase | NADP+ + D-Serine ⇌ 2-Aminomalonate semialdehyde + H+ + NADPH | cytosol | - | WP_010155975.1 or WP_010156490.1 | -
L-serine dehydrogenase | NADP+ + L-Serine ⇌ 2-Aminomalonate semialdehyde + H+ + NADPH | cytosol | 1.1.1.276 | WP_010155975.1 or WP_010156490.1 | -
Glycerate kinase | ATP + (R)-Glycerate → D-Glycerate 2-phosphate + ADP + H+ | cytosol | 2.7.1.31 | WP_010156543.1 | -
Phosphoglycerate dehydrogenase | 3-Phospho-D-glycerate + NAD+ → 3-Phosphohydroxypyruvate + H+ + NADH | cytosol | 1.1.1.95 | WP_010155458.1 or WP_010155797.1 or WP_010156609.1 or WP_010157808.1 | -
Phosphoserine transaminase | 3-Phosphohydroxypyruvate + L-Glutamate → 2-Oxoglutarate + O-Phospho-L-serine | cytosol | 2.6.1.52 | WP_010156185.1 | -
Phosphoserine phosphatase (L-serine) | H2O + O-Phospho-L-serine → Phosphate + L-Serine | cytosol | 3.1.3.3 | WP_010157235.1 | -
Glycine hydroxymethyltransferase, reversible | L-Serine + 5,6,7,8-Tetrahydrofolate ⇌ Glycine + H2O + 5,10-Methylenetetrahydrofolate | cytosol | 2.1.2.1 | WP_010155044.1 | -
Glycine C-acetyltransferase | Acetyl-CoA + Glycine ⇌ L-2-Amino-3-oxobutanoate + CoA | cytosol | 2.3.1.37 | - | -
L-serine deaminase | L-Serine → Ammonium + Pyruvate | cytosol | 4.3.1.19 | WP_010154889.1 or WP_081473398.1 | -
Sarcosine oxidase | H2O + O2 + Sarcosine → Formaldehyde + Glycine + Hydrogen peroxide | cytosol | 1.5.3.1 | WP_010155906.1 or WP_010156035.1 | -
D-serine deaminase | D-Serine → Ammonium + Pyruvate | cytosol | 4.3.1.18 | WP_081473398.1 | -

Subsystem: Glycine and Serine Metabolism